Nutrient uptake > metal homeostasis > iron
Ceratophyllum demersum, MapMan bin assignment (PLAZA 5.0)

Identifier: 25.4.2
Parent bin: Nutrient uptake > metal homeostasis
Child terms with annotated genes: Nutrient uptake > metal homeostasis > iron > regulation (21); Nutrient uptake > metal homeostasis > iron > chelation-based strategy uptake (8); Nutrient uptake > metal homeostasis > iron > iron storage (8); Nutrient uptake > metal homeostasis > iron > long-distance iron transport (4)

Nutrient uptake > metal homeostasis > iron > regulation (21):
- CDE01G0163
- CDE02G0699
- CDE02G4410
- CDE04G0142
- CDE04G0990
- CDE04G1465
- CDE04G1631
- CDE04G2019
- CDE04G2302
- CDE04G2496
- CDE05G0260
- CDE05G0451
- CDE05G1103
- CDE05G2414
- CDE05G2553
- CDE06G0662
- CDE06G1538
- CDE07G0880
- CDE08G0061
- CDE09G1261
- CDE12G0594

Nutrient uptake > metal homeostasis > iron > chelation-based strategy uptake (8):
CDE01G0827, CDE02G0440, CDE02G3465, CDE04G1570, CDE05G0377, CDE05G0846, CDE05G1036, CDE11G0375

Nutrient uptake > metal homeostasis > iron > iron storage (8):
- CDE04G0259
- CDE04G2360
- CDE05G1112
- CDE05G1216
- CDE06G0842
- CDE06G1031
- CDE06G1648
- CDE12G0885

Nutrient uptake > metal homeostasis > iron > long-distance iron transport (4):
- CDE06G1486
- CDE04G3038
- CDE09G0184
- CDE08G1249
